MapMan bin: External stimuli response > pathogen > pattern-triggered immunity (PTI) network > bacterial elicitor response > protein kinase (BSK1)
Species: Trochodendron aralioides
Database: MapMan bin assignment (PLAZA 5.0)
Identifier: 26.9.1.1.2
Parent bin: External stimuli response > pathogen > pattern-triggered immunity (PTI) network > bacterial elicitor response

Genes assigned to this bin (3):
- TAR628G1672
- TAR381G0399
- TAR376G0610
